Pyruvate metabolism - Deinococcus taeanensis
KEGG pathway dtae00620
Organism: Deinococcus taeanensis (Prokaryotes > Bacteria > Deinococcota > Deinococcus)
Projected from a reference pathway through KEGG orthologs, so not all of it need apply to this organism.
Class: Metabolism > Carbohydrate metabolism

## Pyruvate oxidation, pyruvate => acetyl-CoA (module M00307, complete in this genome)
1. Pyruvate + Thiamin diphosphate => 2-(alpha-Hydroxyethyl)thiamine diphosphate. Pyruvate + Thiamin diphosphate <=> 2-(alpha-Hydroxyethyl)thiamine diphosphate + CO2 (R00014, EC 1.2.4.1). Catalysed by pyruvate dehydrogenase E1 component subunit alpha: pdhA (LAJ19_02635); pyruvate dehydrogenase E1 component subunit beta: LAJ19_02630; pyruvate dehydrogenase E1 component: aceE (LAJ19_01345).
2. 2-(alpha-Hydroxyethyl)thiamine diphosphate + Enzyme N6-(lipoyl)lysine <=> [Dihydrolipoyllysine-residue acetyltransferase] S-acetyldihydrolipoyllysine + Thiamin diphosphate (R03270, EC 1.2.4.1). Catalysed by pyruvate dehydrogenase E1 component subunit alpha: pdhA; pyruvate dehydrogenase E1 component subunit beta: LAJ19_02630; pyruvate dehydrogenase E1 component: aceE.
3. [Dihydrolipoyllysine-residue acetyltransferase] S-acetyldihydrolipoyllysine <=> Acetyl-CoA + Enzyme N6-(dihydrolipoyl)lysine. Acetyl-CoA + Enzyme N6-(dihydrolipoyl)lysine <=> CoA + [Dihydrolipoyllysine-residue acetyltransferase] S-acetyldihydrolipoyllysine (R02569, EC 2.3.1.12). Catalysed by pyruvate dehydrogenase E2 component (dihydrolipoyllysine-residue acetyltransferase): aceF (LAJ19_01350).
- Alternative to steps 1-3: Pyruvate => Acetyl-CoA. Pyruvate + CoA + NAD+ <=> Acetyl-CoA + CO2 + NADH + H+ (R00209, EC 1.2.1.104). Catalysed by pyruvate dehydrogenase E1 component subunit alpha: pdhA; pyruvate dehydrogenase E1 component subunit beta: LAJ19_02630; pyruvate dehydrogenase E1 component: aceE; dihydrolipoyl dehydrogenase: lpdA (LAJ19_00385), lpdA (LAJ19_12105); pyruvate dehydrogenase E2 component (dihydrolipoyllysine-residue acetyltransferase): aceF.
4. Enzyme N6-(dihydrolipoyl)lysine <=> Enzyme N6-(lipoyl)lysine. Enzyme N6-(dihydrolipoyl)lysine + NAD+ <=> Enzyme N6-(lipoyl)lysine + NADH + H+ (R07618, EC 1.8.1.4). Catalysed by dihydrolipoyl dehydrogenase: lpdA.

## Phosphate acetyltransferase-acetate kinase pathway, acetyl-CoA => acetate (module M00579, complete in this genome)
1. Acetyl-CoA <=> Acetyl phosphate. Acetyl-CoA + Orthophosphate <=> CoA + Acetyl phosphate (R00230, EC 2.3.1.8). Catalysed by phosphate acetyltransferase: pta (LAJ19_12235).
2. Acetyl phosphate <=> Acetate. ATP + Acetate <=> ADP + Acetyl phosphate (R00315, EC 2.7.2.1). Catalysed by acetate kinase: LAJ19_12230.

## Further reactions
- Oxaloacetate <=> (S)-Malate. (S)-Malate + NAD+ <=> Oxaloacetate + NADH + H+ (R00342, EC 1.1.1.37). Catalysed by malate dehydrogenase: LAJ19_10175.
- Pyruvate <=> Phosphoenolpyruvate. ATP + Pyruvate + H2O <=> AMP + Phosphoenolpyruvate + Orthophosphate (R00199, EC 2.7.9.2). Catalysed by pyruvate, water dikinase: ppsA (LAJ19_08915).
- Phosphoenolpyruvate => Pyruvate. ATP + Pyruvate <=> ADP + Phosphoenolpyruvate (R00200, EC 2.7.1.40). Catalysed by pyruvate kinase: pyk (LAJ19_13060).
- Acetyl phosphate => Acetate. Acetyl phosphate + H2O <=> Acetate + Orthophosphate (R00317, EC 3.6.1.7). Catalysed by acylphosphatase: LAJ19_08055.
- Acetate <=> Acetyl adenylate. ATP + Acetate <=> Diphosphate + Acetyl adenylate (R00316, EC 6.2.1.1). Catalysed by acetyl-CoA synthetase: acs (LAJ19_01820), LAJ19_12260.
- Acetyl adenylate <=> Acetyl-CoA. Acetyl adenylate + CoA <=> AMP + Acetyl-CoA (R00236, EC 6.2.1.1). Catalysed by acetyl-CoA synthetase: acs, LAJ19_12260.
- Acetyl-CoA => Acetoacetyl-CoA. 2 Acetyl-CoA <=> CoA + Acetoacetyl-CoA (R00238, EC 2.3.1.16, 2.3.1.9). Catalysed by acetyl-CoA C-acetyltransferase: LAJ19_04595, LAJ19_09820, LAJ19_07670.
- Acetyl-CoA => (R)-2-Hydroxybutane-1,2,4-tricarboxylate. Acetyl-CoA + H2O + 2-Oxoglutarate <=> (R)-2-Hydroxybutane-1,2,4-tricarboxylate + CoA (R00271, EC 2.3.3.14). Catalysed by homocitrate synthase: lysS (LAJ19_07725).
- (S)-Malate <=> Pyruvate. (S)-Malate + NAD+ <=> Pyruvate + CO2 + NADH + H+ (R00214, EC 1.1.1.38). Catalysed by malate dehydrogenase (oxaloacetate-decarboxylating): LAJ19_11035, LAJ19_19480.
- Acetyl-CoA => Malonyl-CoA. ATP + Acetyl-CoA + HCO3- <=> ADP + Orthophosphate + Malonyl-CoA (R00742, EC 6.4.1.2). Catalysed by acetyl-CoA carboxylase, biotin carboxylase subunit: accC (LAJ19_01825); acetyl-CoA carboxylase carboxyl transferase subunit alpha: LAJ19_00520; acetyl-CoA carboxylase carboxyl transferase subunit beta: accD (LAJ19_00515); acetyl-CoA carboxylase biotin carboxyl carrier protein: accB (LAJ19_01830).
- Acetyl-CoA => alpha-Isopropylmalate. alpha-Isopropylmalate + CoA <=> Acetyl-CoA + 3-Methyl-2-oxobutanoic acid + H2O (R01213, EC 2.3.3.13). Catalysed by 2-isopropylmalate synthase: LAJ19_05350.
- Oxaloacetate <=> Phosphoenolpyruvate. ATP + Oxaloacetate <=> ADP + Phosphoenolpyruvate + CO2 (R00341, EC 4.1.1.49). Catalysed by phosphoenolpyruvate carboxykinase (ATP): pckA (LAJ19_05445).
- Phosphoenolpyruvate => Pyruvate. Nucleoside triphosphate + Pyruvate <=> NDP + Phosphoenolpyruvate (R02320, EC 2.7.1.40). Catalysed by pyruvate kinase: pyk.
- (S)-Malate <=> Fumarate. (S)-Malate <=> Fumarate + H2O (R01082, EC 4.2.1.2). Catalysed by fumarate hydratase, class II: fumC (LAJ19_13010).
- (S)-Lactate <=> Pyruvate. (S)-Lactate + NAD+ <=> Pyruvate + NADH + H+ (R00703, EC 1.1.1.27). Catalysed by L-lactate dehydrogenase: LAJ19_11730.
- Acetaldehyde <=> Acetate. Acetaldehyde + NAD+ + H2O <=> Acetate + NADH + H+ (R00710, EC 1.2.1.3). Catalysed by aldehyde dehydrogenase (NAD+): LAJ19_11300.
- Ethanol <=> Acetaldehyde. Ethanol + NAD+ <=> Acetaldehyde + NADH + H+ (R00754, EC 1.1.1.1). Catalysed by alcohol dehydrogenase: LAJ19_14315.
- (R)-S-Lactoylglutathione => (R)-Lactate. (R)-S-Lactoylglutathione + H2O <=> Glutathione + (R)-Lactate (R01736, EC 3.1.2.6). Catalysed by hydroxyacylglutathione hydrolase: LAJ19_11545.

## Other genes on the map
- LAJ19_19500: malate synthase
- aceB (LAJ19_19510): malate synthase

## Modules complete in this genome
- Phosphate acetyltransferase-acetate kinase pathway, acetyl-CoA => acetate (M00579)
- Pyruvate oxidation, pyruvate => acetyl-CoA (M00307)
